MapMan bin: Chromatin organisation > DNA methylation > RNA-directed DNA methylation (RdDM) pathway > RNA polymerase-IV-positioning factor (SHH)
Species: Beta vulgaris subsp. vulgaris
Database: MapMan bin assignment (MapMan store resource 534)
Identifier: 12.5.1.6
Parent bin: Chromatin organisation > DNA methylation > RNA-directed DNA methylation (RdDM) pathway

Genes assigned to this bin (3):
- bv4_086330_roni
- bv2_032670_gdcq
- bv9_212190_zpuh
